A KEGG organism pathway
Organism: Leishmania sp. Namibia (Eukaryotes > Protists > Euglenozoa > Kinetoplasts)
Projected from a reference pathway through KEGG orthologs, so not all of it need apply to this organism.

Interactions and regulation (reference wiring, genes placed by orthology)
- JIQ42_03748 is linked to JIQ42_00904 (relation type not given).
- JIQ42_00904 is linked to JIQ42_05426 (relation type not given).

Genes
- JIQ42_02062 (94185790): isocitrate dehydrogenase [K00031; EC 1.1.1.42]
- JIQ42_07866 (94191439): isocitrate dehydrogenase [K00031; EC 1.1.1.42]
- JIQ42_01455 (94185195): glyceronephosphate O-acyltransferase [K00649; EC 2.3.1.42]
- JIQ42_03301 (94186984): alkyldihydroxyacetonephosphate synthase [K00803; EC 2.5.1.26]
- JIQ42_02632 (94186351): mevalonate kinase [K00869; EC 2.7.1.36]
- JIQ42_06609 (94190212): malonyl-CoA decarboxylase [K01578; EC 4.1.1.9]
- JIQ42_07443 (94191028): long-chain-fatty-acid---CoA ligase [K01897; EC 6.2.1.3]
- JIQ42_08222 (94191783): long-chain-fatty-acid---CoA ligase [K01897; EC 6.2.1.3]
- JIQ42_08455 (94192009): long-chain-fatty-acid---CoA ligase [K01897; EC 6.2.1.3]
- JIQ42_08457 (94192011): long-chain-fatty-acid---CoA ligase [K01897; EC 6.2.1.3]
- JIQ42_08458 (94192012): long-chain-fatty-acid---CoA ligase [K01897; EC 6.2.1.3]
- JIQ42_08459 (94192013): long-chain-fatty-acid---CoA ligase [K01897; EC 6.2.1.3]
- JIQ42_02345 (94186065): superoxide dismutase, Fe-Mn family [K04564; EC 1.15.1.1]
- JIQ42_02346 (94186066): superoxide dismutase, Fe-Mn family [K04564; EC 1.15.1.1]
- JIQ42_02435 (94186155): superoxide dismutase, Fe-Mn family [K04564; EC 1.15.1.1]
- JIQ42_03561 (94187238): superoxide dismutase, Fe-Mn family [K04564; EC 1.15.1.1]
- JIQ42_07603 (94191185): superoxide dismutase, Fe-Mn family [K04564; EC 1.15.1.1]
- JIQ42_01987 (94185716): ATP-binding cassette, subfamily D (ALD), member 3 [K05677; EC 7.6.2.4]
- JIQ42_04639 (94188295): peroxin-2 [K06664; EC 2.3.2.27, 2.3.2.36]
- JIQ42_01107 (94184855): peroxin-19 [K13337]
- JIQ42_03748 (94187420): peroxin-7 [K13341]
- JIQ42_00904 (94184661): peroxin-5 [K13342]
- JIQ42_05426 (94189060): peroxin-14 [K13343]
- JIQ42_07063 (94190660): peroxin-12 [K13345]
- JIQ42_04646 (94188302): peroxin-10 [K13346; EC 2.3.2.27]
- JIQ42_05169 (94188811): peroxisomal membrane protein 4 [K13350]
- JIQ42_04840 (94188489): alcohol-forming fatty acyl-CoA reductase [K13356; EC 1.2.1.84]

Name of this pathway: Peroxisome - Leishmania sp. Namibia
KEGG pathway lein04146
Class: Cellular Processes > Transport and catabolism
